Hexose metabolism in Brucella ovis ATCC 25840

Class: Carbohydrate metabolism. Proteins placed by automatic annotation (unreviewed entries).

Member: aldose 1-epimerase (EC 5.1.3.3). Genes: galM (BOV_0850, A0A0H3AR31)
  alpha-D-glucose = beta-D-glucose [RHEA:10264]
